Cell wall organisation > pectin > rhamnogalacturonan I > modification and degradation > alpha-L-arabinofuranosidase activities
Prasinoderma coloniale, MapMan bin assignment (PLAZA 5.0)

Identifier: 21.3.2.2.4
Parent bin: Cell wall organisation > pectin > rhamnogalacturonan I > modification and degradation
Child terms with annotated genes: Cell wall organisation > pectin > rhamnogalacturonan I > modification and degradation > alpha-L-arabinofuranosidase activities > bifunctional alpha-L-arabinofuranosidase and beta-D-xylosidase (BXL) (1)

Cell wall organisation > pectin > rhamnogalacturonan I > modification and degradation > alpha-L-arabinofuranosidase activities > bifunctional alpha-L-arabinofuranosidase and beta-D-xylosidase (BXL) (1):
PRCOL_00002141
